One subsystem of EMBL GEMs Deinococcus marmoris DSM 12784, a genome-scale metabolic model of Deinococcus marmoris DSM 12784: 6 reactions and 4 genes.
The model file names no subsystems; reactions are grouped by the subsystem or pathway that their identifiers have in BiGG, VMH, KEGG or MetaCyc, so a group may be only a fragment of its pathway.

reaction | equation | compartment | EC | gene rule | PMID
Acetyl CoA C acyltransferase  decanoyl CoA | Acetyl-CoA + Decanoyl CoA <=> 3-Oxododecanoyl-CoA + CoA | cytosol | 2.3.1.16 | WP_029479820.1 | -
Acetyl CoA C acyltransferase  dodecanoyl CoA | Acetyl-CoA + Dodecanoyl CoA n C120CoA <=> 3-Oxotetradecanoyl-CoA + CoA | cytosol | - | WP_029479820.1 | -
Acyl CoA dehydrogenase  2 methylbutnoyl CoA | O2 + 2 2-Methylbutanoyl-CoA => 2 H2O + 2 Trans-2-Methylbut-2-enoyl-CoA | cytosol | 1.3.99.2 | WP_029482790.1 or WP_029484343.1 | -
Acyl CoA dehydrogenase  decanoyl CoA | NAD+ + Decanoyl CoA <=> Trans-Dec-2-enoyl-CoA + H+ + NADH | cytosol | 1.1.1, 1.3.99.3 | WP_029484343.1 | -
Acyl CoA dehydrogenase  dodecanoyl CoA | NAD+ + Dodecanoyl CoA n C120CoA <=> H+ + NADH + Trans Dodec 2 enoyl CoA | cytosol | - | WP_029484343.1 | -
3 hydroxyacyl CoA dehydrogenase | NAD+ + 3-Hydroxy-2-methylpropanoate => H+ + NADH + S Methylmalonate semialdehyde | cytosol | - | WP_029479824.1 | -

Subsystem: Lipids